One subsystem of EMBL GEMs Massiliomicrobiota timonensis An13, a genome-scale metabolic model of Massiliomicrobiota timonensis An13: 20 reactions and 7 genes.
The model file names no subsystems; reactions are grouped by the subsystem or pathway that their identifiers have in BiGG, VMH, KEGG or MetaCyc, so a group may be only a fragment of its pathway.

reaction | equation | compartment | EC | gene rule | PMID
Acetyl-CoA C-acetyltransferase | 2 Acetyl-CoA ⇌ Acetoacetyl-CoA + Coenzyme A | cytosol | 2.3.1.9 | WP_087358687.1 | -
3-hydroxyacyl-CoA dehydrogenase (acetoacetyl-CoA) | Acetoacetyl-CoA + H+ + Nicotinamide adenine dinucleotide - reduced ⇌ (S)-3-Hydroxybutanoyl-CoA + Nicotinamide adenine dinucleotide | cytosol | 1.1.1.35 | WP_087356895.1 or WP_087358689.1 | -
3-hydroxyacyl-CoA dehydratase (3-hydroxybutanoyl-CoA) | (S)-3-Hydroxybutanoyl-CoA ⇌ Crotonoyl-CoA + H2O | cytosol | 4.2.1.55 | WP_087358689.1 | -
Acetyl-CoA carboxylase | Acetyl-CoA + ATP + Bicarbonate → ADP + H+ + Malonyl-CoA + Phosphate | cytosol | 6.4.1.2 | - | -
Malonyl-CoA-ACP transacylase | Acyl carrier protein + Malonyl-CoA ⇌ Coenzyme A + Malonyl-[acyl-carrier protein] | cytosol | 2.3.1.86 | WP_087358050.1 and WP_087358058.1 | -
Beta-ketoacyl-ACP synthase | Acetyl-ACP + H+ + Malonyl-[acyl-carrier protein] → Acyl carrier protein + Acetoacetyl-ACP + CO2 | cytosol | 2.3.1.86 | WP_087358060.1 | -
Acetyl-CoA ACP transacylase | Acyl carrier protein + Acetyl-CoA ⇌ Acetyl-ACP + Coenzyme A | cytosol | 2.3.1.86 | WP_087358050.1 and WP_087358055.1 | -
Beta-ketoacyl-ACP synthase (2) | Acetyl-CoA + H+ + Malonyl-[acyl-carrier protein] → Acetoacetyl-ACP + CO2 + Coenzyme A | cytosol | 2.3.1.180 | WP_087358055.1 | -
Malonyl-ACP decarboxylase | H+ + Malonyl-[acyl-carrier protein] → Acetyl-ACP + CO2 | cytosol | 4.1.1.87 | WP_087358060.1 | -
3-hydroxyacyl-CoA dehydrogenase (3-oxohexanoyl-CoA) | 3-Oxohexanoyl-CoA + H+ + Nicotinamide adenine dinucleotide - reduced ⇌ (S)-3-Hydroxyhexanoyl-CoA + Nicotinamide adenine dinucleotide | cytosol | 1.1.1.35 | WP_087356895.1 or WP_087358689.1 | -
3-hydroxyacyl-CoA dehydratase (3-hydroxyhexanoyl-CoA) | (S)-3-Hydroxyhexanoyl-CoA ⇌ H2O + Trans-Hex-2-enoyl-CoA | cytosol | 4.2.1.74 | WP_087358689.1 | -
3-hydroxyacyl-CoA dehydrogenase (3-oxooctanoyl-CoA) | 3-Oxooctanoyl-CoA + H+ + Nicotinamide adenine dinucleotide - reduced ⇌ (S)-3-Hydroxyoctanoyl-CoA + Nicotinamide adenine dinucleotide | cytosol | 1.1.1.35 | WP_087356895.1 or WP_087358689.1 | -
3-hydroxyacyl-CoA dehydrogenase (3-oxodecanoyl-CoA) | 3-Oxodecanoyl-CoA + H+ + Nicotinamide adenine dinucleotide - reduced ⇌ (S)-3-Hydroxydecanoyl-CoA + Nicotinamide adenine dinucleotide | cytosol | 1.1.1.35 | WP_087356895.1 or WP_087358689.1 | -
3-hydroxyacyl-CoA dehydratase (3-hydroxydecanoyl-CoA) | (S)-3-Hydroxydecanoyl-CoA ⇌ Trans-Dec-2-enoyl-CoA + H2O | cytosol | 4.2.1.74 | WP_087358689.1 | -
3-hydroxyacyl-CoA dehydrogenase (3-oxododecanoyl-CoA) | 3-Oxododecanoyl-CoA + H+ + Nicotinamide adenine dinucleotide - reduced ⇌ (S)-3-Hydroxydodecanoyl-CoA + Nicotinamide adenine dinucleotide | cytosol | 1.1.1.35 | WP_087356895.1 or WP_087358689.1 | -
3-hydroxyacyl-CoA dehydrogenase (3-oxotetradecanoyl-CoA) | 3-Oxotetradecanoyl-CoA + H+ + Nicotinamide adenine dinucleotide - reduced ⇌ (S)-3-Hydroxytetradecanoyl-CoA + Nicotinamide adenine dinucleotide | cytosol | 1.1.1.35 | WP_087356895.1 or WP_087358689.1 | -
3-hydroxyacyl-CoA dehydratase (3-hydroxytetradecanoyl-CoA) | (S)-3-Hydroxytetradecanoyl-CoA ⇌ H2O + Trans-Tetradec-2-enoyl-CoA | cytosol | 4.2.1.74 | WP_087358689.1 | -
3-hydroxyacyl-CoA dehydrogenase (3-oxohexadecanoyl-CoA) | 3-Oxohexadecanoyl-CoA + H+ + Nicotinamide adenine dinucleotide - reduced ⇌ (S)-3-Hydroxyhexadecanoyl-CoA + Nicotinamide adenine dinucleotide | cytosol | 1.1.1.35 | WP_087356895.1 or WP_087358689.1 | -
3-hydroxyacyl-CoA dehydratase (3-hydroxyhexadecanoyl-CoA) | (S)-3-Hydroxyhexadecanoyl-CoA ⇌ H2O + Trans-Hexadec-2-enoyl-CoA | cytosol | 4.2.1.74 | WP_087358689.1 | -
3-hydroxyacyl-CoA dehydrogenase (3-oxooctadecanoyl-CoA), peroxisomal | 3-Oxooctadecanoyl-CoA + H+ + Nicotinamide adenine dinucleotide - reduced ⇌ (S)-3-Hydroxyoctadecanoyl-CoA + Nicotinamide adenine dinucleotide | cytosol | 1.1.1.35 | WP_087356895.1 | -

Genes: WP_087358687.1, WP_087358050.1, WP_087358055.1, WP_087358689.1, WP_087356895.1, WP_087358060.1, WP_087358058.1

Subsystem: Membrane Lipid Metabolism